Pathway: Valine, leucine and isoleucine degradation - Marinomonas primoryensis
KEGG pathway mpri00280
Organism: Marinomonas primoryensis (Prokaryotes > Bacteria > other Gammaproteobacteria > Marinomonas)
The steps and any description are KEGG's general ones. This genome's genes are matched to them by orthology.
Class: Metabolism > Amino acid metabolism

## Reactions
* L-Leucine <=> 4-Methyl-2-oxopentanoate. L-Leucine + 2-Oxoglutarate <=> 4-Methyl-2-oxopentanoate + L-Glutamate (R01090, EC 2.6.1.42). Catalysed by branched-chain amino acid aminotransferase: MP3633_2488.
* 4-Methyl-2-oxopentanoate + Thiamin diphosphate => 3-Methyl-1-hydroxybutyl-ThPP. 4-Methyl-2-oxopentanoate + Thiamin diphosphate <=> 3-Methyl-1-hydroxybutyl-ThPP + CO2 (R07601, EC 1.2.4.4). Catalysed by 2-oxoisovalerate dehydrogenase E1 component: MP3633_1132.
* 3-Methyl-1-hydroxybutyl-ThPP + Enzyme N6-(lipoyl)lysine <=> [Dihydrolipoyllysine-residue (2-methylpropanoyl)transferase] S-(3-methylbutanoyl)dihydrolipoyllysine + Thiamin diphosphate (R07602, EC 1.2.4.4). Catalysed by 2-oxoisovalerate dehydrogenase E1 component: MP3633_1132.
* Enzyme N6-(dihydrolipoyl)lysine => Enzyme N6-(lipoyl)lysine. Enzyme N6-(dihydrolipoyl)lysine + NAD+ <=> Enzyme N6-(lipoyl)lysine + NADH + H+ (R07618, EC 1.8.1.4). Catalysed by dihydrolipoyl dehydrogenase: MP3633_0062, MP3633_1409.
* (S)-3-Hydroxy-3-methylglutaryl-CoA => Acetoacetate. (S)-3-Hydroxy-3-methylglutaryl-CoA <=> Acetyl-CoA + Acetoacetate (R01360, EC 4.1.3.4). Catalysed by hydroxymethylglutaryl-CoA lyase: MP3633_2568.
* 3-Methyl-2-oxobutanoic acid + Thiamin diphosphate => 2-Methyl-1-hydroxypropyl-ThPP. 3-Methyl-2-oxobutanoic acid + Thiamin diphosphate <=> 2-Methyl-1-hydroxypropyl-ThPP + CO2 (R07599, EC 1.2.4.4). Catalysed by 2-oxoisovalerate dehydrogenase E1 component: MP3633_1132.
* 2-Methyl-1-hydroxypropyl-ThPP + Enzyme N6-(lipoyl)lysine <=> [Dihydrolipoyllysine-residue (2-methylpropanoyl)transferase] S-(2-methylpropanoyl)dihydrolipoyllysine + Thiamin diphosphate (R07600, EC 1.2.4.4). Catalysed by 2-oxoisovalerate dehydrogenase E1 component: MP3633_1132.
* (S)-3-Methyl-2-oxopentanoic acid + Thiamin diphosphate => 2-Methyl-1-hydroxybutyl-ThPP. (S)-3-Methyl-2-oxopentanoic acid + Thiamin diphosphate <=> 2-Methyl-1-hydroxybutyl-ThPP + CO2 (R07603, EC 1.2.4.4). Catalysed by 2-oxoisovalerate dehydrogenase E1 component: MP3633_1132.
* Enzyme N6-(lipoyl)lysine + 2-Methyl-1-hydroxybutyl-ThPP => [Dihydrolipoyllysine-residue (2-methylpropanoyl)transferase] S-(2-methylbutanoyl)dihydrolipoyllysine + Thiamin diphosphate. 2-Methyl-1-hydroxybutyl-ThPP + Enzyme N6-(lipoyl)lysine <=> [Dihydrolipoyllysine-residue (2-methylpropanoyl)transferase] S-(2-methylbutanoyl)dihydrolipoyllysine + Thiamin diphosphate (R07604, EC 1.2.4.4). Catalysed by 2-oxoisovalerate dehydrogenase E1 component: MP3633_1132.
* 2-Methylbut-2-enoyl-CoA => (2S,3S)-3-Hydroxy-2-methylbutanoyl-CoA. (2S,3S)-3-Hydroxy-2-methylbutanoyl-CoA <=> 2-Methylbut-2-enoyl-CoA + H2O (R04204, EC 4.2.1.17). Catalysed by enoyl-CoA hydratase: paaF (MP3633_1155); 3-hydroxyacyl-CoA dehydrogenase / enoyl-CoA hydratase / 3-hydroxybutyryl-CoA epimerase / enoyl-CoA isomerase: MP3633_2468.
* (2S,3S)-3-Hydroxy-2-methylbutanoyl-CoA <=> 2-Methylacetoacetyl-CoA. (2S,3S)-3-Hydroxy-2-methylbutanoyl-CoA + NAD+ <=> 2-Methylacetoacetyl-CoA + NADH + H+ (R04203, EC 1.1.1.35). Catalysed by 3-hydroxyacyl-CoA dehydrogenase / enoyl-CoA hydratase / 3-hydroxybutyryl-CoA epimerase / enoyl-CoA isomerase: MP3633_2468.
* 2-Methylacetoacetyl-CoA => Propanoyl-CoA + Acetyl-CoA. Propanoyl-CoA + Acetyl-CoA <=> CoA + 2-Methylacetoacetyl-CoA (R00927, EC 2.3.1.16). Catalysed by acetyl-CoA acyltransferase: fadA (MP3633_2467), MP3633_1205.
* Acetyl-CoA <=> Acetoacetyl-CoA. 2 Acetyl-CoA <=> CoA + Acetoacetyl-CoA (R00238, EC 2.3.1.16, 2.3.1.9). Catalysed by acetyl-CoA C-acetyltransferase: MP3633_1180; acetyl-CoA acyltransferase: fadA, MP3633_1205.
* 2-Methylprop-2-enoyl-CoA => (S)-3-Hydroxyisobutyryl-CoA. 2-Methylprop-2-enoyl-CoA + H2O <=> (S)-3-Hydroxyisobutyryl-CoA (R04224, EC 4.2.1.17). Catalysed by enoyl-CoA hydratase: paaF; 3-hydroxyacyl-CoA dehydrogenase / enoyl-CoA hydratase / 3-hydroxybutyryl-CoA epimerase / enoyl-CoA isomerase: MP3633_2468.
* (S)-3-Hydroxyisobutyrate <=> (S)-Methylmalonate semialdehyde. (S)-3-Hydroxyisobutyrate + NAD+ <=> (S)-Methylmalonate semialdehyde + NADH + H+ (R05066, EC 1.1.1.31). Catalysed by 3-hydroxyisobutyrate dehydrogenase: MP3633_0103.
* Methylmalonate => (R)-Methylmalonyl-CoA. Methylmalonate + CoA + ATP <=> (R)-Methylmalonyl-CoA + AMP + Diphosphate (R03383, EC 6.2.1.-). Catalysed by malonyl-CoA/methylmalonyl-CoA synthetase: MP3633_3539.
* 3-Methylcrotonyl-CoA <=> 3-Hydroxyisovaleryl-CoA. 3-Hydroxyisovaleryl-CoA <=> 3-Methylcrotonyl-CoA + H2O (R04137, EC 4.2.1.17). Catalysed by enoyl-CoA hydratase: paaF; 3-hydroxyacyl-CoA dehydrogenase / enoyl-CoA hydratase / 3-hydroxybutyryl-CoA epimerase / enoyl-CoA isomerase: MP3633_2468.
* Acetoacetate <=> Acetoacetyl-CoA. Succinyl-CoA + Acetoacetate <=> Succinate + Acetoacetyl-CoA (R00410, EC 2.8.3.5). Catalysed by 3-oxoacid CoA-transferase subunit A: scoA (MP3633_1178); 3-oxoacid CoA-transferase subunit B: scoB (MP3633_1179).
* L-Valine <=> 3-Methyl-2-oxobutanoic acid. L-Valine + 2-Oxoglutarate <=> 3-Methyl-2-oxobutanoic acid + L-Glutamate (R01214, EC 2.6.1.42). Catalysed by branched-chain amino acid aminotransferase: MP3633_2488.
* 2-Methyl-3-oxopropanoate => Propanoyl-CoA. 2-Methyl-3-oxopropanoate + CoA + NAD+ <=> Propanoyl-CoA + CO2 + NADH + H+ (R00922, EC 1.2.1.27). Catalysed by malonate-semialdehyde dehydrogenase (acetylating) / methylmalonate-semialdehyde dehydrogenase: iolA (MP3633_2449), MP3633_3196.
* L-Isoleucine <=> (S)-3-Methyl-2-oxopentanoic acid. L-Isoleucine + 2-Oxoglutarate <=> (S)-3-Methyl-2-oxopentanoic acid + L-Glutamate (R02199, EC 2.6.1.42). Catalysed by branched-chain amino acid aminotransferase: MP3633_2488.
* L-3-Aminoisobutanoate <=> (S)-Methylmalonate semialdehyde. L-Alanine + (S)-Methylmalonate semialdehyde <=> Pyruvate + L-3-Aminoisobutanoate (R04187, EC 2.6.1.18). Catalysed by beta-alanine--pyruvate transaminase: MP3633_2507.
* L-3-Aminoisobutanoate <=> (S)-Methylmalonate semialdehyde. L-3-Aminoisobutanoate + 2-Oxoglutarate <=> (S)-Methylmalonate semialdehyde + L-Glutamate (R04188, EC 2.6.1.22). Catalysed by 4-aminobutyrate aminotransferase / (S)-3-amino-2-methylpropionate transaminase / 5-aminovalerate transaminase: MP3633_0059.
